Acarbose and validamycin biosynthesis - Corynebacterium faecale
KEGG pathway cfac00525
Organism: Corynebacterium faecale (Prokaryotes > Bacteria > Actinomycetota > Corynebacterium)
Projected from a reference pathway through KEGG orthologs, so not all of it need apply to this organism.
Class: Metabolism > Biosynthesis of other secondary metabolites

Reactions:
- D-Glucose 1-phosphate => dTDP-glucose. dTTP + D-Glucose 1-phosphate <=> Diphosphate + dTDP-glucose (R02328, EC 2.7.7.24). Catalysed by glucose-1-phosphate thymidylyltransferase: rmlA1 (CFAEC_01470), rmlA2 (CFAEC_05315).
- dTDP-glucose => dTDP-4-oxo-6-deoxy-D-glucose. dTDP-glucose <=> dTDP-4-oxo-6-deoxy-D-glucose + H2O (R06513, EC 4.2.1.46). Catalysed by dTDP-glucose 4,6-dehydratase: rmlB1 (CFAEC_01480), rmlB2 (CFAEC_05305).

Compounds on the reference map, across all species:
D-Glucose 1-phosphate; dTDP-glucose; dTDP-4-amino-4,6-dideoxy-D-glucose; Acarbose; dTDP-4-oxo-6-deoxy-D-glucose; Validamycin A; 2-epi-5-epi-Valiolone; 2-epi-5-epi-Valiolone 7-phosphate; 5-epi-Valiolone 7-phosphate; 5-epi-Valiolone; 2-Keto-5-epi-valiolone; Valienone; Valienone 7-phosphate; Salbostatin; Cetoniacytone A; Validoxylamine A; alpha-D-Sedoheptulopyranose 7-phosphate; Acarbose 7IV-phosphate; 5-epi-Valiolol 7-phosphate; 1-epi-Valienol 7-phosphate; 1,7-Diphospho-1-epi-valienol; NDP-1-epi-valienol 7-phosphate; dTDP-acarviose-7-phosphate; 1-epi-Valienol 1-phosphate; NDP-1-epi-valienol; Salbostatin 6'-phosphate; Validamine 7-phosphate; Validone 7-phosphate; Validoxylamine A 7'-phosphate; 2-Amino-5-epi-valiolone; 2-Aminovalienone; Cetoniacytone B; Validamycin B; Valienol 1-phosphate; GDP-valienol; Valienol 7-phosphate

Related pathways:
- Pentose phosphate pathway; Amino sugar and nucleotide sugar metabolism
